Pathway: Monobactam biosynthesis - Glaciecola sp. 4H-3-7+YE-5
KEGG pathway gag00261
Organism: Glaciecola sp. 4H-3-7+YE-5 (Prokaryotes > Bacteria > other Gammaproteobacteria > Glaciecola)
Genes are placed on KEGG's reference pathway by orthology. The organism may not use every step.
Class: Metabolism > Biosynthesis of other secondary metabolites

Monobactams are beta-lactam antibiotics containing a monocyclic beta-lactam nucleus, which is structurally different from penicillin and cephalosporin core structures with another fused ring. This diagram shows biosynthesis of nocardicin A, a naturally occurring monobactam, via the pentapeptide formed by condensation of L-4-hydroxyphenylglycine (L-pHPG), L-arginine and L-serine. Other naturally occurring monobactams are also shown but the biosynthetic pathway is not yet fully characterized. Sulfazecin and other 3-aminomonobactamic acid derivatives are derived from serine or threonine, and tabtoxinine-beta-lactam is a phytotoxin. Aztreonam, a synthetic monobactam originally isolated as SQ 26,180 from Chromobacterium violaceum, is the first clinically used monobactam.

Reactions:
* L-Aspartate => 4-Phospho-L-aspartate. ATP + L-Aspartate <=> ADP + 4-Phospho-L-aspartate (R00480, EC 2.7.2.4). Catalysed by aspartate kinase: Glaag_0928; bifunctional aspartokinase / homoserine dehydrogenase 1: Glaag_3562.
* Sulfate => Adenylyl sulfate. ATP + Sulfate <=> Diphosphate + Adenylyl sulfate (R00529, EC 2.7.7.4). Catalysed by sulfate adenylyltransferase subunit 1: Glaag_2684; sulfate adenylyltransferase subunit 2: Glaag_2681.
* Pyruvate + L-Aspartate 4-semialdehyde => (2S,4S)-4-Hydroxy-2,3,4,5-tetrahydrodipicolinate. L-Aspartate 4-semialdehyde + Pyruvate <=> (2S,4S)-4-Hydroxy-2,3,4,5-tetrahydrodipicolinate + H2O (R10147, EC 4.3.3.7). Catalysed by 4-hydroxy-tetrahydrodipicolinate synthase: Glaag_2530.
* (2S,4S)-4-Hydroxy-2,3,4,5-tetrahydrodipicolinate => 2,3,4,5-Tetrahydrodipicolinate. 2,3,4,5-Tetrahydrodipicolinate + NAD+ + H2O <=> (2S,4S)-4-Hydroxy-2,3,4,5-tetrahydrodipicolinate + NADH + H+ (R04198, EC 1.17.1.8). Catalysed by 4-hydroxy-tetrahydrodipicolinate reductase: Glaag_2046.
* (2S,4S)-4-Hydroxy-2,3,4,5-tetrahydrodipicolinate => 2,3,4,5-Tetrahydrodipicolinate. 2,3,4,5-Tetrahydrodipicolinate + NADP+ + H2O <=> (2S,4S)-4-Hydroxy-2,3,4,5-tetrahydrodipicolinate + NADPH + H+ (R04199, EC 1.17.1.8). Catalysed by 4-hydroxy-tetrahydrodipicolinate reductase: Glaag_2046.
* (S)-4-Hydroxymandelate => 4-Hydroxyphenylglyoxylate. (S)-4-Hydroxymandelate + Oxygen <=> 4-Hydroxyphenylglyoxylate + Hydrogen peroxide (R06633, EC 1.1.3.46). Catalysed by 4-hydroxymandelate oxidase: Glaag_2394.

Other genes on the map:
* Glaag_0987: aspartate-semialdehyde dehydrogenase [K00133; EC 1.2.1.11]

Compounds on the reference map, across all species:
S-Adenosyl-L-methionine; Pyruvate; L-Aspartate; Sulfate; L-Arginine; L-Serine; L-Tyrosine; L-Threonine; Adenylyl sulfate; L-Aspartate 4-semialdehyde; Isonocardicin A; 3-(4-Hydroxyphenyl)pyruvate; Nocardicin E; Nocardicin A; 4-Phospho-L-aspartate; (S)-4-Hydroxymandelate; 4-Hydroxyphenylglyoxylate; 2,3,4,5-Tetrahydrodipicolinate; N-Acetyl-L-2-amino-6-oxopimelate; L-4-Hydroxyphenylglycine; SQ 26180; Nocardicin C; Isonocardicin C; Nocardicin G; (2S,4S)-4-Hydroxy-2,3,4,5-tetrahydrodipicolinate; C20911; C20912; C20913; C20914; C20915; C20916; Tabtoxin; Tabtoxinine-beta-lactam; Isotabtoxin; Tabtoxinine-delta-lactam; N1-Acetyl-tabtoxinine-beta-lactam; Sulfazecin; MM 42842; 3alpha-Hydroxy-3-aminoacylmonobactamic acid

Related pathways:
* Alanine, aspartate and glutamate metabolism; Glycine, serine and threonine metabolism; Lysine biosynthesis; Phenylalanine, tyrosine and tryptophan biosynthesis
